Organism: Homo sapiens

Components:
RFX1 (MHC class II regulatory factor RFX1, UniProt P22670)
FOXN2 (Forkhead box protein N2, UniProt P32314)
RFX2 (DNA-binding protein RFX2, UniProt P48378)
RFX3 (Transcription factor RFX3, UniProt P48380)
LTO1 (Protein LTO1 homolog, UniProt Q8WV07)
FOXJ1 (Forkhead box protein J1, UniProt Q92949)
YAE1 (Protein YAE1 homolog, UniProt Q9NRH1)

hu.MAP: huMAP3_11191.1
Evidence: machine learning method evidence used in automatic assertion (ECO:0008004)

Complex: Predicted complex FOXJ1-FOXN2-LTO1-RFX1 and others
Complex Portal accession: CPX-18440